A KEGG organism pathway
Organism: Gemella sanguinis (Prokaryotes > Bacteria > Bacilli > Gemella)
The steps and any description are KEGG's general ones. This genome's genes are matched to them by orthology.
Only part of this genome's gene assignments is listed here.

## Interactions and regulation (reference wiring, genes placed by orthology)
- Key: -> activation, -| inhibition, => induced expression, =| repressed expression, --- binding, -+- dissociation, ..> indirect effect, -/- lost interaction, ... state change.
- Orthophosphoric monoester is linked to the complex of phnC + FOC50_07565 [phnE] + phnD (relation type not given)
- Spermidine/Putrescine is linked to the complex of FOC50_08030 [potB] + FOC50_08040 [potD] (relation type not given)
- D-Methionine is linked to FOC50_06495 [metQ] (relation type not given)
- Adenosine/Inosine/Uridine is linked to the complex of FOC50_03320 [bmpA] + FOC50_03305 [nupB] (relation type not given)
- Manganese/Zinc cation is linked to the complex of FOC50_02070 [psaB] + FOC50_02080 [psaA] (relation type not given)
- Biotin is linked to the complex of FOC50_01960 [ecfT] + FOC50_07095 [ecfA1] (relation type not given)

## Genes
- phnC (FOC50_07560): phosphonate transport system ATP-binding protein [K02041; EC 7.3.2.2]
- FOC50_07565: ABC transporter permease subunit [K02042]
- phnD (FOC50_00305): phosphonate transport system substrate-binding protein [K02044]
- FOC50_06495: methionine ABC transporter substrate-binding protein [K02073]
- FOC50_03320: BMP family ABC transporter substrate-binding protein [K07335]
- FOC50_02070: manganese/zinc transport system ATP-binding protein [K10830; EC 7.2.2.5]
- FOC50_08040: extracellular solute-binding protein [K11069]
- FOC50_08030: ABC transporter permease subunit [K11071]
- cydC (FOC50_07920): ATP-binding cassette, subfamily C, bacterial CydC [K16012]
- cydD (FOC50_07915): ATP-binding cassette, subfamily C, bacterial CydD [K16013]
- FOC50_01960: energy-coupling factor transporter transmembrane protein EcfT [K16785]
- FOC50_07095: energy-coupling factor transporter ATPase [K16786; EC 7.-.-.-]
- msr (FOC50_01610): macrolide transport system ATP-binding/permease protein [K18231]
- FOC50_02865: ATP-binding cassette domain-containing protein [K18889]
- FOC50_02080: manganese/zinc transport system substrate-binding protein [K19971]
- FOC50_03305: ABC transporter permease [K23535]

Name of this pathway: ABC transporters - Gemella sanguinis
KEGG pathway gsa02010
Class: Environmental Information Processing > Membrane transport

The ATP-binding cassette (ABC) transporters form one of the largest known protein families, and are widespread in bacteria, archaea, and eukaryotes. They couple ATP hydrolysis to active transport of a wide variety of substrates such as ions, sugars, lipids, sterols, peptides, proteins, and drugs. The structure of a prokaryotic ABC transporter usually consists of three components; typically two integral membrane proteins each having six transmembrane segments, two peripheral proteins that bind and hydrolyze ATP, and a periplasmic (or lipoprotein) substrate-binding protein. Many of the genes for the three components form operons as in fact observed in many bacterial and archaeal genomes. On the other hand, in a typical eukaryotic ABC transporter, the membrane spanning protein and the ATP-binding protein are fused, forming a multi-domain protein with the membrane-spanning domain (MSD) and the nucleotide-binding domain (NBD).
